Organism: Brassica napus
Source: MapMan bin assignment (PLAZA 5.0)

Genes assigned to this bin (9):
A04p03810, A04p31530, A05p02240, A07p23260, A09p50090, C04p02650, C04p35360, C04p68960, C08p32460

MapMan bin: RNA biosynthesis > transcriptional regulation > bZIP  transcription factor superfamily > TGA transcription factor activity > transcriptional co-activator (BOP)
Identifier: 15.5.4.4.2
Parent bin: RNA biosynthesis > transcriptional regulation > bZIP  transcription factor superfamily > TGA transcription factor activity
